XMP biosynthesis via salvage pathway in Pisciglobus halotolerans

Class: Purine metabolism. Proteins placed by automatic annotation (unreviewed entries).

Sub-pathway: XMP from xanthine
Step 1 of 1: xanthine phosphoribosyltransferase (EC 2.4.2.22). Genes: xpt (SAMN04489868_11312, A0A1I3C4R6)
  XMP + diphosphate = xanthine + 5-phospho-alpha-D-ribose 1-diphosphate [RHEA:10800]
